Organism: Fastidiosipila sanguinis. Proteins placed by automatic annotation (unreviewed entries).

Member: N-acetylmuramic acid 6-phosphate etherase (EC 4.2.1.126). Genes: murQ (C5Q98_01115, A0A2S0KLN9)
  N-acetyl-D-muramate 6-phosphate + H2O = N-acetyl-D-glucosamine 6-phosphate + (R)-lactate [RHEA:26410]

Pathway: N-acetylmuramate degradation (amino-sugar metabolism) in Fastidiosipila sanguinis.
